A KEGG organism pathway
Organism: Methanoregula formicica (Prokaryotes > Archaea > Methanobacteriota > Methanoregula)
Genes are placed on KEGG's reference pathway by orthology. The organism may not use every step.

Genes:
* Metfor_1331: preprotein translocase subunit SecD [K03072]
* Metfor_1330: preprotein translocase subunit SecF [K03074]
* Metfor_2632: preprotein translocase, SecY subunit [K03076]
* Metfor_1108: signal recognition particle-docking protein FtsY [K03110]
* Metfor_1109: signal recognition particle GTPase [K03106; EC 3.6.5.4]

Name of this pathway: Bacterial secretion system - Methanoregula formicica
KEGG pathway mfo03070
Class: Environmental Information Processing > Membrane transport

Gram-negative bacteria secrete a wide range of proteins whose functions include biogenesis of organelles, such as pilli and flagella, nutrient acquisition, virulence, and efflux of drugs and other toxins. Six distinct secretion systems have been shown to mediate protein export through the inner and outer membranes of Gram-negative bacteria. These pathways are highly conserved throughout the Gram-negative bacterial species. In Gram-positive bacteria, secreted proteins are commonly translocated across the single membrane by the Sec pathway or the two-arginine (Tat) pathway.
